Organism: Gemmata massiliana. Proteins placed by automatic annotation (unreviewed entries).

Sub-pathway: (S)-malate from fumarate
Step 1 of 1: fumarate hydratase (EC 4.2.1.2). Genes: fumC (SOIL9_04060, A0A6P2DA53)
  (S)-malate = fumarate + H2O [RHEA:12460]

Sub-pathway: isocitrate from oxaloacetate
Step 1 of 2: citrate synthase (unknown stereospecificity) (EC 2.3.3.16); citrate (Si)-synthase (EC 2.3.3.1). Genes: SOIL9_51270 (A0A6P2CVG4), SOIL9_31440 (A0A6P2D571)
  oxaloacetate + acetyl-CoA + H2O = citrate + CoA + H(+) [RHEA:16845]
Step 2 of 2: aconitate hydratase (EC 4.2.1.3). Genes: SOIL9_46590 (A0A6P2CY67)
  citrate = D-threo-isocitrate [RHEA:10336]

Sub-pathway: succinate from succinyl-CoA (ligase route)
Step 1 of 1: succinate--CoA ligase (ADP-forming) (EC 6.2.1.5); succinate--CoA ligase (GDP-forming) (EC 6.2.1.4). Genes: sucC (SOIL9_67470, A0A6P2CQX0), sucD (SOIL9_67440, A0A6P2CUW4)
  succinate + ATP + CoA = succinyl-CoA + ADP + phosphate [RHEA:17661]
  GTP + succinate + CoA = succinyl-CoA + GDP + phosphate [RHEA:22120]

Pathway: tricarboxylic acid cycle (carbohydrate metabolism) in Gemmata massiliana.
